Carbohydrates and related molecules in Lactobacillus koreensis 26 25
Subsystem of EMBL GEMs Lactobacillus koreensis 26 25, a genome-scale metabolic model of Lactobacillus koreensis 26 25. It holds 11 reactions and 12 genes.
The model file names no subsystems; reactions are grouped by the subsystem or pathway that their identifiers have in BiGG, VMH, KEGG or MetaCyc, so a group may be only a fragment of its pathway.

1. Arabinose reductase (ARABRr), EC 1.1.1.2, 1.1.1.21
   L-Arabinose + H+ + NADPH <=> NADP+ + L Arabinitol  (cytosol)
   Genes: WP_048733973.1 or WP_048734224.1

2. Galactarate dehydratase (GALCTD_1), EC 4.2.1.42
   D Galactarate => H2O + 5 Dehydro 4 deoxy D glucarate  (cytosol)
   Genes: WP_048734706.1

3. 5 dehydro 4 deoxyglucarate aldolase (GLCRAL_1), EC 4.1.2.20
   5 Dehydro 4 deoxy D glucarate => Pyruvate + 2 Hydroxy 3 oxopropanoate  (cytosol)

4. 2 hydroxy 3 oxopropionate reductase  NAD (HOXPRx), EC 1.1.1, 1.1.1.60
   (R)-Glycerate + NAD+ <=> H+ + NADH + 2 Hydroxy 3 oxopropanoate  (cytosol)
   Genes: WP_048735154.1

5. Glucarate dehydratase (GLCRD_1), EC 4.2.1.40
   D-Glucarate => H2O + 5 Dehydro 4 deoxy D glucarate  (cytosol)
   Genes: WP_048733140.1

6. Glyoxalate carboligase (GLXCBL), EC 4.1.1.47
   2 Glyoxylate + H+ => CO2 + 2 Hydroxy 3 oxopropanoate  (cytosol)
   Genes: WP_048734550.1

7. Gluconokinase (GNKr), EC 2.7.1.12
   ATP + D Gluconate => 6-Phospho-D-gluconate + ADP + H+  (cytosol)
   Genes: WP_048735703.1

8. Alpha N arabinofuranosidase (LAAF)
   3 H2O + Alpha L Arabinan => 3 L-Arabinose  (extracellular space)
   Genes: WP_048735281.1 or WP_048735293.1

9. Maltodextrin glucosidase  dextrin (MLTG6)
   2 H2O + Dextrin => 2 D-Glucose  (cytosol)
   Genes: WP_048734254.1

10. B phosphoglucomutase (PGMT_B), EC 5.4.2.6
   Beta D glucose 6 phosphate <=> Beta D Glucose 1 phosphate  (cytosol)
   Genes: WP_048735750.1

11. Salicin 6 phosphate glucohydrolase (S6PG), EC 3.2.1.86
   H2O + Salicin 6-phosphate => D-Glucose 6-phosphate + 2 Hydroxymethyl phenol  (cytosol)
   Genes: WP_048732654.1